Organism: Jiangella alkaliphila DSM 45079, genome GCF_900105925.1 (Actinomycetota); 3 of 3 orthologous groups of one pathway present.

- LipA, Lipoate synthase (COG0320; EC 2.8.1.8): BLV05_RS17485 (WP_046770659.1, 309 aa)
  [[Fe-S] cluster scaffold protein carrying a second [4Fe-4S](2+) cluster] + N(6)-octanoyl-L-lysyl-[protein] + 2 oxidized [2Fe-2S]-[ferredoxin] + 2 S-adenosyl-L-methionine + 4 H(+) = [[Fe-S] cluster scaffold protein] + N(6)-[(R)-dihydrolipoyl]-L-lysyl-[protein] + 4 Fe(3+) + 2 hydrogen sulfide + 2 5'-deoxyadenosine + 2 L-methionine + 2 reduced [2Fe-2S]-[ferredoxin]
- LipB, Lipoate-protein ligase B (COG0321; EC 2.3.1.181): BLV05_RS17490 (WP_046770658.1, 216 aa)
  octanoyl-[ACP] + L-lysyl-[protein] = N(6)-octanoyl-L-lysyl-[protein] + holo-[ACP] + H(+)
- LplA, Lipoate-protein ligase A (COG0095; EC 6.3.1.20): BLV05_RS29975 (WP_046772922.1, 348 aa)
  L-lysyl-[lipoyl-carrier protein] + (R)-lipoate + ATP = N(6)-[(R)-lipoyl]-L-lysyl-[lipoyl-carrier protein] + AMP + diphosphate + H(+)

Pathway or system: Lipoate biosynthesis.
